Betaine biosynthesis via choline pathway in Marinomonas fungiae

Class: Amine and polyamine biosynthesis. Proteins placed by automatic annotation (unreviewed entries).

Sub-pathway: betaine from betaine aldehyde
Step 1 of 1: betaine-aldehyde dehydrogenase (EC 1.2.1.8); choline dehydrogenase (EC 1.1.99.1). Genes: betA (Ga0061065_1166, A0A0K6ISZ8)
  betaine aldehyde + NAD(+) + H2O = glycine betaine + NADH + 2 H(+) [RHEA:15305]
  choline + A = betaine aldehyde + AH2 [RHEA:17433]
Step 1 of 1: betaine-aldehyde dehydrogenase (EC 1.2.1.8). Genes: betB (Ga0061065_1167, A0A0K6ISV1)
  betaine aldehyde + NAD(+) + H2O = glycine betaine + NADH + 2 H(+) [RHEA:15305]
  betaine aldehyde + NADP(+) + H2O = glycine betaine + NADPH + 2 H(+) [RHEA:30067]

Not placed at a step:
Other members. Genes: betI (Ga0061065_102258, A0A0K6IIH7)
